One subsystem of Path2Models BMID000000142014, a genome-scale metabolic model of Caldicellulosiruptor obsidiansis (strain ATCC BAA-2073 / strain OB47): 1 reaction and 1 gene.
The model assigns no subsystems; reactions are grouped by the KEGG pathway of their KEGG reaction, so a group may be only a fragment of its pathway. Arrows are two-way because the pipeline did not curate directions.

reaction | equation | compartment | EC | gene rule | PMID
retinyl-palmitate palmitohydrolase | H2O + all-trans-retinyl palmitate ⇌ H(+) + palmitate + all-trans-retinol | intracellular | 3.1.1.-, 3.1.1.1, 3.1.1.13, 3.1.1.21, 3.1.1.3, 3.1.1.64 | MetaCyc_GH1S_1892_MONOMER | -

Subsystem: Retinol metabolism